# Glycolysis / Gluconeogenesis - Thermostichus vulcanus
KEGG pathway tvn00010
Organism: Thermostichus vulcanus (Prokaryotes > Bacteria > Cyanobacteriota > Thermostichus)
Derived from the reference map by orthology, which does not show that the pathway is active here.
Class: Metabolism > Carbohydrate metabolism

Glycolysis is the process of converting glucose into pyruvate and generating small amounts of ATP (energy) and NADH (reducing power). It is a central pathway that produces important precursor metabolites: six-carbon compounds of glucose-6P and fructose-6P and three-carbon compounds of glycerone-P, glyceraldehyde-3P, glycerate-3P, phosphoenolpyruvate, and pyruvate. Acetyl-CoA, another important precursor metabolite, is produced by oxidative decarboxylation of pyruvate. When the enzyme genes of this pathway are examined in completely sequenced genomes, the reaction steps of three-carbon compounds from glycerone-P to pyruvate form a conserved core module, which is found in almost all organisms and which sometimes contains operon structures in bacterial genomes. Gluconeogenesis is a synthesis pathway of glucose from noncarbohydrate precursors. It is essentially a reversal of glycolysis with minor variations of alternative paths.

Glycolysis (Embden-Meyerhof pathway), glucose => pyruvate (module M00001, complete in this genome):
1. alpha-D-Glucose => alpha-D-Glucose 6-phosphate. ATP + alpha-D-Glucose <=> ADP + alpha-D-Glucose 6-phosphate (R01786, EC 2.7.1.2). Catalysed by glucokinase: NIES2134_114160; glucokinase: NIES2134_124640.
2. alpha-D-Glucose 6-phosphate <=> D-Fructose 6-phosphate (R13199, EC 5.3.1.9). Catalysed by glucose-6-phosphate isomerase: NIES2134_123560.
3. D-Fructose 6-phosphate => D-Fructose 1,6-bisphosphate. ATP + D-Fructose 6-phosphate <=> ADP + D-Fructose 1,6-bisphosphate (R00756, EC 2.7.1.11). Catalysed by ATP-dependent phosphofructokinase / diphosphate-dependent phosphofructokinase: NIES2134_112380.
4. D-Fructose 1,6-bisphosphate <=> Glycerone phosphate + D-Glyceraldehyde 3-phosphate (R01068, EC 4.1.2.13). Catalysed by fructose-bisphosphate aldolase, class II: fbaA (NIES2134_104260).
5. Glycerone phosphate <=> D-Glyceraldehyde 3-phosphate. D-Glyceraldehyde 3-phosphate <=> Glycerone phosphate (R01015, EC 5.3.1.1). Catalysed by triosephosphate isomerase (TIM): tpi (NIES2134_109510).
6. D-Glyceraldehyde 3-phosphate <=> 3-Phospho-D-glyceroyl phosphate. D-Glyceraldehyde 3-phosphate + Orthophosphate + NAD+ <=> 3-Phospho-D-glyceroyl phosphate + NADH + H+ (R01061, EC 1.2.1.12, 1.2.1.59). Catalysed by glyceraldehyde 3-phosphate dehydrogenase (phosphorylating): gap1 (NIES2134_103730); glyceraldehyde-3-phosphate dehydrogenase (NAD(P)+) (phosphorylating): NIES2134_101900. Alternatively: D-Glyceraldehyde 3-phosphate + Orthophosphate + NADP+ <=> 3-Phospho-D-glyceroyl phosphate + NADPH + H+ (R01063, EC 1.2.1.59). Catalysed by glyceraldehyde-3-phosphate dehydrogenase (NAD(P)+) (phosphorylating): NIES2134_101900.
7. 3-Phospho-D-glyceroyl phosphate <=> 3-Phospho-D-glycerate. ATP + 3-Phospho-D-glycerate <=> ADP + 3-Phospho-D-glyceroyl phosphate (R01512, EC 2.7.2.3). Catalysed by phosphoglycerate kinase: pgk (NIES2134_121940).
8. 3-Phospho-D-glycerate <=> 2-Phospho-D-glycerate. 2-Phospho-D-glycerate <=> 3-Phospho-D-glycerate (R01518, EC 5.4.2.12). Catalysed by 2,3-bisphosphoglycerate-independent phosphoglycerate mutase: NIES2134_123810.
9. 2-Phospho-D-glycerate <=> Phosphoenolpyruvate. 2-Phospho-D-glycerate <=> Phosphoenolpyruvate + H2O (R00658, EC 4.2.1.11). Catalysed by enolase 1/2/3: NIES2134_105820.
10. Phosphoenolpyruvate => Pyruvate. ATP + Pyruvate <=> ADP + Phosphoenolpyruvate (R00200, EC 2.7.1.40). Catalysed by pyruvate kinase: NIES2134_107840, NIES2134_122010.

Pyruvate oxidation, pyruvate => acetyl-CoA (module M00307, complete in this genome):
1. Pyruvate + Thiamin diphosphate => 2-(alpha-Hydroxyethyl)thiamine diphosphate. Pyruvate + Thiamin diphosphate <=> 2-(alpha-Hydroxyethyl)thiamine diphosphate + CO2 (R00014, EC 1.2.4.1). Catalysed by pyruvate dehydrogenase E1 component subunit alpha: NIES2134_113030; pyruvate dehydrogenase E1 component subunit beta: NIES2134_104870.
2. 2-(alpha-Hydroxyethyl)thiamine diphosphate + Enzyme N6-(lipoyl)lysine <=> [Dihydrolipoyllysine-residue acetyltransferase] S-acetyldihydrolipoyllysine + Thiamin diphosphate (R03270, EC 1.2.4.1). Catalysed by pyruvate dehydrogenase E1 component subunit alpha: NIES2134_113030; pyruvate dehydrogenase E1 component subunit beta: NIES2134_104870.
3. [Dihydrolipoyllysine-residue acetyltransferase] S-acetyldihydrolipoyllysine <=> Acetyl-CoA + Enzyme N6-(dihydrolipoyl)lysine. Acetyl-CoA + Enzyme N6-(dihydrolipoyl)lysine <=> CoA + [Dihydrolipoyllysine-residue acetyltransferase] S-acetyldihydrolipoyllysine (R02569, EC 2.3.1.12). Catalysed by pyruvate dehydrogenase E2 component (dihydrolipoyllysine-residue acetyltransferase): NIES2134_112570.
- Alternative to steps 1-3: Pyruvate => Acetyl-CoA. Pyruvate + CoA + NAD+ <=> Acetyl-CoA + CO2 + NADH + H+ (R00209, EC 1.2.1.104). Catalysed by pyruvate dehydrogenase E1 component subunit alpha: NIES2134_113030; pyruvate dehydrogenase E1 component subunit beta: NIES2134_104870; dihydrolipoyl dehydrogenase: NIES2134_110510; pyruvate dehydrogenase E2 component (dihydrolipoyllysine-residue acetyltransferase): NIES2134_112570.
4. Enzyme N6-(dihydrolipoyl)lysine <=> Enzyme N6-(lipoyl)lysine. Enzyme N6-(dihydrolipoyl)lysine + NAD+ <=> Enzyme N6-(lipoyl)lysine + NADH + H+ (R07618, EC 1.8.1.4). Catalysed by dihydrolipoyl dehydrogenase: NIES2134_110510.

Further reactions:
- D-Fructose 1,6-bisphosphate => D-Fructose 6-phosphate. D-Fructose 1,6-bisphosphate + H2O <=> D-Fructose 6-phosphate + Orthophosphate (R00762, EC 3.1.3.11). Catalysed by fructose-1,6-bisphosphatase I: fbpII (NIES2134_108090); fructose-1,6-bisphosphatase II / sedoheptulose-1,7-bisphosphatase: fbpI (NIES2134_112810).
- beta-D-Glucose => beta-D-Glucose 6-phosphate. ATP + beta-D-Glucose <=> ADP + beta-D-Glucose 6-phosphate (R01600, EC 2.7.1.2). Catalysed by glucokinase: NIES2134_114160; glucokinase: NIES2134_124640.
- alpha-D-Glucose 6-phosphate <=> beta-D-Glucose 6-phosphate (R02739, EC 5.3.1.9). Catalysed by glucose-6-phosphate isomerase: NIES2134_123560.
- alpha-D-Glucose 6-phosphate <=> beta-D-Fructose 6-phosphate (R02740, EC 5.3.1.9). Catalysed by glucose-6-phosphate isomerase: NIES2134_123560.
- D-Fructose 6-phosphate <=> D-Fructose 1,6-bisphosphate. Diphosphate + D-Fructose 6-phosphate <=> Orthophosphate + D-Fructose 1,6-bisphosphate (R00764, EC 2.7.1.90). Catalysed by ATP-dependent phosphofructokinase / diphosphate-dependent phosphofructokinase: NIES2134_112380.
- Pyruvate <=> Phosphoenolpyruvate. ATP + Pyruvate + H2O <=> AMP + Phosphoenolpyruvate + Orthophosphate (R00199, EC 2.7.9.2). Catalysed by pyruvate, water dikinase: NIES2134_102640, NIES2134_108450.
- Acetate => Acetyl-CoA. ATP + Acetate + CoA <=> AMP + Diphosphate + Acetyl-CoA (R00235, EC 6.2.1.1). Catalysed by acetyl-CoA synthetase: NIES2134_110330.
- Ethanol <=> Acetaldehyde. Ethanol + NAD+ <=> Acetaldehyde + NADH + H+ (R00754, EC 1.1.1.1). Catalysed by acetaldehyde dehydrogenase / alcohol dehydrogenase: NIES2134_105070.
- D-Glucose 1-phosphate <=> alpha-D-Glucose 6-phosphate (R00959, EC 5.4.2.2). Catalysed by phosphoglucomutase: NIES2134_119040.

Compounds on the reference map, across all species:
Pyruvate; Acetyl-CoA; D-Glucose; Acetate; Oxaloacetate; Thiamin diphosphate; Phosphoenolpyruvate; Acetaldehyde; D-Fructose 6-phosphate; D-Glucose 1-phosphate; Glycerone phosphate; D-Glyceraldehyde 3-phosphate; (S)-Lactate; 3-Phospho-D-glycerate; beta-D-Glucose; 3-Phospho-D-glyceroyl phosphate; alpha-D-Glucose; D-Fructose 1,6-bisphosphate; Ethanol; 2-Phospho-D-glycerate; alpha-D-Glucose 6-phosphate; 2,3-Bisphospho-D-glycerate; beta-D-Glucose 6-phosphate; Salicin; 2-(alpha-Hydroxyethyl)thiamine diphosphate; Arbutin; Arbutin 6-phosphate; Salicin 6-phosphate; Enzyme N6-(lipoyl)lysine; Enzyme N6-(dihydrolipoyl)lysine; [Dihydrolipoyllysine-residue acetyltransferase] S-acetyldihydrolipoyllysine

Modules complete in this genome:
- Glycolysis, core module involving three-carbon compounds (M00002)
- Glycolysis (Embden-Meyerhof pathway), glucose => pyruvate (M00001)
- Pyruvate oxidation, pyruvate => acetyl-CoA (M00307)

Related pathways:
- Citrate cycle (TCA cycle); Pentose phosphate pathway; Starch and sucrose metabolism; Pyruvate metabolism; Propanoate metabolism; Carbon fixation by Calvin cycle
